Organism: Glycine max
Source: MapMan bin assignment (MapMan store resource 533)

Genes assigned to this bin (2):
- LOC100775943 (ubiquinone biosynthesis protein COQ9, mitochondrial-like)
- LOC100801376 (ubiquinone biosynthesis protein COQ9-B, mitochondrial)

MapMan bin: Coenzyme metabolism > prenylquinone biosynthesis > ubiquinone biosynthesis > accessory protein activities > accessory protein (COQ9)
Identifier: 7.8.3.5.3
Parent bin: Coenzyme metabolism > prenylquinone biosynthesis > ubiquinone biosynthesis > accessory protein activities
